# Protein processing in endoplasmic reticulum - Piliocolobus tephrosceles (Ugandan red Colobus)
KEGG pathway pteh04141
Organism: Piliocolobus tephrosceles (Ugandan red Colobus) (Eukaryotes > Animals > Mammals > Primates)
Derived from the reference map by orthology, which does not show that the pathway is active here.
Class: Genetic Information Processing > Folding, sorting and degradation

The endoplasmic reticulum (ER) is a subcellular organelle where proteins are folded with the help of lumenal chaperones. Newly synthesized peptides enter the ER via the sec61 pore and are glycosylated. Correctly folded proteins are packaged into transport vesicles that shuttle them to the Golgi complex. Misfolded proteins are retained within the ER lumen in complex with molecular chaperones. Proteins that are terminally misfolded bind to BiP and are directed toward degradation through the proteasome in a process called ER-associated degradation (ERAD). Accumulation of misfolded proteins in the ER causes ER stress and activates a signaling pathway called the unfolded protein response (UPR). In certain severe situations, however, the protective mechanisms activated by the UPR are not sufficient to restore normal ER function and cells die by apoptosis.

[Interactions and regulation (reference wiring, genes placed by orthology)]
SEC13/SEC31B/SEC31A binds SEC23A group (SEC23A, SEC23B, SEC24A, SEC24C, SEC24B, SEC24D) and SAR1B/SAR1A.
PREB activates SAR1B/SAR1A.
ERO1A/ERO1B activates PDIA4 group (PDIA4, PDIA6, ERP29, TXNDC5, 111534678 [PDIA1]).
111533617 [BCAP31] binds the complex of SSR1 group (SSR1, SSR2, SSR3, SSR4) + SEC61A2 group (SEC61A2, SEC61A1, SEC61B, SEC61G).
SVIP inhibits UBXN1 group (UBXN1, UBXN4, UBXN2A, UBXN6, UBXN8, NSFL1C) and NPLOC4.
SVIP binds VCP.
UBXN1 group binds VCP.
NPLOC4 binds VCP and UFD1.
EIF2AK3 phosphorylates EIF2S1.
EIF2AK3 activates NFE2L2.
EIF2S1 activates ATF4/111548140 [ATF4].
ATF4/111548140 [ATF4] activates DDIT3 and PPP1R15A.
PPP1R15A inhibits EIF2S1 by dephosphorylation.
DDIT3 inhibits BCL2.
NFE2L2 activates DDIT3.
WFS1 inhibits ATF6/ATF6B.
ATF6/ATF6B activates DDIT3.
ERN1 activates TRAF2 and XBP1.
TRAF2 activates MAP3K5.
MAP3K5 activates MAP2K7.
MAP2K7 activates MAPK10/MAPK9/MAPK8.
XBP1 activates DDIT3.
BCL2 inhibits BAX/BAK1.
BAX/BAK1 activates CAPN1/CAPN2.
CAPN1/CAPN2 activates 111540056 [CASP12].

[Genes]
SEC61A2 (111550055): protein transport protein Sec61 subunit alpha [K10956]
SEC61A1 (111544878): protein transport protein Sec61 subunit alpha [K10956]
SEC61B (111536427): protein transport protein Sec61 subunit beta [K09481]
SEC61G (111555733): protein transport protein Sec61 subunit gamma [K07342]
SEC62 (111543493): translocation protein SEC62 isoform X1 [K12275]
SEC63 (111538540): translocation protein SEC63 homolog [K09540]
RPN1 (111544912): dolichyl-diphosphooligosaccharide--protein glycosyltransferase subunit 1 [K12666]
RPN2 (111553303): dolichyl-diphosphooligosaccharide--protein glycosyltransferase subunit 2 [K12667]
DAD1 (111554711): dolichyl-diphosphooligosaccharide--protein glycosyltransferase subunit DAD1 [K12668]
DDOST (111547733): dolichyl-diphosphooligosaccharide--protein glycosyltransferase 48 kDa subunit [K12670]
STT3B (111526538): dolichyl-diphosphooligosaccharide--protein glycosyltransferase subunit STT3B [K07151; EC 2.4.99.18]
STT3A (111540297): dolichyl-diphosphooligosaccharide--protein glycosyltransferase subunit STT3A [K07151; EC 2.4.99.18]
MAGT1 (111536055): magnesium transporter protein 1 [K19478]
TUSC3 (111547404): tumor suppressor candidate 3 isoform X1 [K19478]
OSTC (111547883): oligosaccharyltransferase complex subunit OSTC isoform X1 [K26501]
TMEM258 (111524321): transmembrane protein 258 [K26502]
MOGS (111523414): mannosyl-oligosaccharide glucosidase [K01228; EC 3.2.1.106]
CKAP4 (111527064): cytoskeleton-associated protein 4 [K13999]
RRBP1 (111546418): ribosome-binding protein 1 isoform X1 [K14000]
SIL1 (111528592): nucleotide exchange factor SIL1 [K14001]
HYOU1 (111540228): hypoxia up-regulated protein 1 isoform X1 [K09486]
HSPA5 (111545930): endoplasmic reticulum chaperone BiP [K09490; EC 5.6.1.10]
DNAJB11 (111523209): dnaJ homolog subfamily B member 11 [K09517]
DNAJC1 (111549931): dnaJ homolog subfamily C member 1 isoform X1 [K09521]
111546581: dnaJ homolog subfamily C member 3 isoform X1 [K09523]
113219496: dnaJ homolog subfamily C member 3 isoform X1 [K09523]
DNAJC10 (111542796): dnaJ homolog subfamily C member 10 isoform X1 [K09530; EC 1.8.4.-]
HSP90B1 (111524308): endoplasmin [K09487]
GANAB (111524349): neutral alpha-glucosidase AB isoform X1 [K05546; EC 3.2.1.207]
PRKCSH (111523875): glucosidase 2 subunit beta isoform X1 [K08288]
CANX (111527410): calnexin [K08054]
113219831: protein disulfide-isomerase A3 [K08056; EC 5.3.4.1]
111529489: protein disulfide-isomerase A3 [K08056; EC 5.3.4.1]
111523056: LOW QUALITY PROTEIN: calreticulin-like [K08057]
CALR (111523829): calreticulin [K08057]
MAN1A1 (111547282): mannosyl-oligosaccharide 1,2-alpha-mannosidase IA [K01230; EC 3.2.1.113]
MAN1C1 (111547665): mannosyl-oligosaccharide 1,2-alpha-mannosidase IC isoform X1 [K01230; EC 3.2.1.113]
MAN1A2 (111549644): mannosyl-oligosaccharide 1,2-alpha-mannosidase IB isoform X1 [K01230; EC 3.2.1.113]
MAN1B1 (111553018): endoplasmic reticulum mannosyl-oligosaccharide 1,2-alpha-mannosidase isoform X1 [K23741; EC 3.2.1.209]
LMAN2 (111521583): vesicular integral-membrane protein VIP36 isoform X1 [K10082]
LMAN1 (111546852): protein ERGIC-53 isoform X1 [K10080]
LMAN1L (111529664): protein ERGIC-53-like [K10081]
PREB (111554447): prolactin regulatory element-binding protein isoform X1 [K14003]
SAR1B (111529071): GTP-binding protein SAR1b [K07953; EC 3.6.5.-]
SAR1A (111537899): GTP-binding protein SAR1a [K07953; EC 3.6.5.-]
SEC13 (111546928): protein SEC13 homolog isoform X1 [K14004]
SEC31B (111538808): protein transport protein Sec31B [K14005]
SEC31A (111549309): protein transport protein Sec31A isoform X1 [K14005]
SEC23A (111524447): protein transport protein Sec23A [K14006]
SEC23B (111546402): protein transport protein Sec23B [K14006]
SEC24A (111529018): protein transport protein Sec24A [K14007]
SEC24C (111537845): protein transport protein Sec24C isoform X1 [K14007]
SEC24B (111547884): protein transport protein Sec24B isoform X1 [K14007]
SEC24D (111547916): protein transport protein Sec24D isoform X1 [K14007]
UGGT1 (111551566): UDP-glucose:glycoprotein glucosyltransferase 1 isoform X1 [K11718; EC 2.4.1.-]
UGGT2 (111546580): UDP-glucose:glycoprotein glucosyltransferase 2 [K11718; EC 2.4.1.-]
EDEM1 (111546967): ER degradation-enhancing alpha-mannosidase-like protein 1 [K10084]
EDEM2 (111548173): ER degradation-enhancing alpha-mannosidase-like protein 2 isoform X1 [K10085]
EDEM3 (111536936): ER degradation-enhancing alpha-mannosidase-like protein 3 isoform X1 [K10086]
111534678: protein disulfide-isomerase [K09580; EC 5.3.4.1]
PDIA4 (111551492): protein disulfide-isomerase A4 isoform X1 [K09582; EC 5.3.4.1]
PDIA6 (111531948): protein disulfide-isomerase A6 [K09584; EC 5.3.4.1]
ERP29 (111537095): endoplasmic reticulum resident protein 29 isoform X1 [K09586]
TXNDC5 (111548613): thioredoxin domain-containing protein 5 [K13984; EC 5.3.4.1]
ERO1A (111549442): ERO1-like protein alpha [K10950; EC 1.8.4.-]
ERO1B (111545240): ERO1-like protein beta [K10976; EC 1.8.4.-]
OS9 (111541793): protein OS-9 isoform X1 [K10088]
ERLEC1 (111524886): endoplasmic reticulum lectin 1 isoform X1 [K14008]
SSR1 (111548610): translocon-associated protein subunit alpha [K13249]
SSR2 (111543947): translocon-associated protein subunit beta [K13250]
SSR3 (111550084): translocon-associated protein subunit gamma [K13251]
SSR4 (111533553): translocon-associated protein subunit delta [K04571]
111533617: uncharacterized protein LOC111533617 [K14009]
TRAM1 (111520932): translocating chain-associated membrane protein 1 isoform X1 [K14010]
TRAM1L1 (111547929): translocating chain-associated membrane protein 1-like 1 [K14010]
DERL1 (111550883): derlin-1 isoform X1 [K11519]
DERL2 (111521297): derlin-2 isoform X1 [K13989]
DERL3 (111522034): derlin-3 isoform X2 [K13989]
UBXN1 (111534332): UBX domain-containing protein 1 isoform X1 [K24348]
UBXN4 (111527490): UBX domain-containing protein 4 [K24348]
UBXN2A (111554488): UBX domain-containing protein 2A [K24349]
UBXN6 (111521958): UBX domain-containing protein 6 [K14011]
UBXN8 (111544153): UBX domain-containing protein 8 isoform X1 [K24351]
NSFL1C (111548103): NSFL1 cofactor p47 [K14012]
SVIP (111525883): small VCP/p97-interacting protein [K14014]
VCP (111536776): transitional endoplasmic reticulum ATPase isoform X3 [K13525]
NPLOC4 (113220256): nuclear protein localization protein 4 homolog [K14015]
UFD1 (111526723): ubiquitin recognition factor in ER-associated degradation protein 1 isoform X1 [K14016]
113222861: heat shock 70 kDa protein 1 [K03283]
111523910: heat shock 70 kDa protein 1 [K03283]
HSPA6 (111525033): LOW QUALITY PROTEIN: heat shock 70 kDa protein 6 [K03283]
111523908: heat shock 70 kDa protein 1 [K03283]
111523909: heat shock 70 kDa protein 1-like [K03283]
HSPA8 (111540268): heat shock cognate 71 kDa protein [K03283]
DNAJA1 (111529208): dnaJ homolog subfamily A member 1 [K09502]
DNAJA2 (111524407): dnaJ homolog subfamily A member 2 [K09503]
DNAJB1 (111554380): dnaJ homolog subfamily B member 1 [K09507]
DNAJB2 (111548914): dnaJ homolog subfamily B member 2 isoform X1 [K09508]
DNAJB12 (111537872): dnaJ homolog subfamily B member 12 isoform X1 [K09518]
DNAJC5 (111520518): dnaJ homolog subfamily C member 5 [K09525]
DNAJC5G (111554470): dnaJ homolog subfamily C member 5G isoform X1 [K09525]
DNAJC5B (111549262): dnaJ homolog subfamily C member 5B [K09525]
HSP90AB1 (111543094): heat shock protein HSP 90-beta [K04079]
HSP90AA1 (111538310): heat shock protein HSP 90-alpha [K04079]
111549509: LOW QUALITY PROTEIN: heat shock protein HSP 90-alpha-like [K04079]
HSPA4L (111546252): heat shock 70 kDa protein 4L isoform X1 [K09485]
HSPH1 (111540468): heat shock protein 105 kDa isoform X1 [K09485]
BAG1 (111536814): BAG family molecular chaperone regulator 1 [K09555]
BAG2 (111549775): BAG family molecular chaperone regulator 2 isoform X1 [K09556]
HSPBP1 (111531797): hsp70-binding protein 1 isoform X1 [K09562]
CRYAA (111526514): alpha-crystallin A chain [K09541]
CRYAB (111540127): LOW QUALITY PROTEIN: alpha-crystallin B chain [K09542]
YOD1 (111522718): ubiquitin thioesterase OTU1 [K13719; EC 3.1.2.-]
PLAA (111537218): phospholipase A-2-activating protein isoform X1 [K14018]
RAD23B (111535998): UV excision repair protein RAD23 homolog B [K10839]
RAD23A (111523830): UV excision repair protein RAD23 homolog A isoform X1 [K10839]
UBQLN3 (111540937): ubiquilin-3 [K04523]
UBQLN1 (111543387): ubiquilin-1 isoform X1 [K04523]
UBQLN4 (111543777): ubiquilin-4 [K04523]
UBQLN2 (111535902): ubiquilin-2 [K04523]
NGLY1 (111539457): peptide-N(4)-(N-acetyl-beta- glucosaminyl)asparagine amidase isoform X1 [K01456; EC 3.5.1.52]
ATXN3L (111531669): ataxin-3-like protein [K11863; EC 3.4.22.-]
ATXN3 (111538229): ataxin-3 isoform X1 [K11863; EC 3.4.22.-]
UBE4B (111544655): ubiquitin conjugation factor E4 B isoform X1 [K10597; EC 2.3.2.27]
EIF2AK3 (111528197): eukaryotic translation initiation factor 2-alpha kinase 3 isoform X1 [K08860; EC 2.7.11.1]
EIF2S1 (111519917): eukaryotic translation initiation factor 2 subunit 1 [K03237]
NFE2L2 (111542762): nuclear factor erythroid 2-related factor 2 isoform X1 [K05638]
111548140: cyclic AMP-dependent transcription factor ATF-4 [K04374]
ATF4 (111548991): cyclic AMP-dependent transcription factor ATF-4 [K04374]
PPP1R15A (111520035): protein phosphatase 1 regulatory subunit 15A [K14019]
DDIT3 (111541810): DNA damage-inducible transcript 3 protein isoform X1 [K04452]
BCL2 (111528437): apoptosis regulator Bcl-2 isoform X1 [K02161]
ATF6 (111525029): cyclic AMP-dependent transcription factor ATF-6 alpha [K09054]
ATF6B (111528965): cyclic AMP-dependent transcription factor ATF-6 beta isoform X1 [K09049]
WFS1 (111539129): wolframin [K14020]
MBTPS1 (111552520): membrane-bound transcription factor site-1 protease [K08653; EC 3.4.21.112]
MBTPS2 (111534807): membrane-bound transcription factor site-2 protease isoform X1 [K07765; EC 3.4.24.85]
XBP1 (111525377): LOW QUALITY PROTEIN: X-box-binding protein 1 [K09027]
ERN1 (111542532): serine/threonine-protein kinase/endoribonuclease IRE1 isoform X1 [K08852; EC 2.7.11.1, 3.1.26.-]
TRAF2 (111553030): TNF receptor-associated factor 2 isoform X1 [K03173; EC 2.3.2.27]
MAP3K5 (111525521): mitogen-activated protein kinase kinase kinase 5 isoform X1 [K04426; EC 2.7.11.25]
MAP2K7 (111522663): dual specificity mitogen-activated protein kinase kinase 7 isoform X1 [K04431; EC 2.7.12.2]
MAPK10 (111530867): mitogen-activated protein kinase 10 isoform X1 [K04440; EC 2.7.11.24]
MAPK9 (111535725): mitogen-activated protein kinase 9 isoform X1 [K04440; EC 2.7.11.24]
MAPK8 (111554538): mitogen-activated protein kinase 8 isoform X1 [K04440; EC 2.7.11.24]
BAX (111520083): apoptosis regulator BAX isoform X1 [K02159]
BAK1 (111542928): bcl-2 homologous antagonist/killer [K14021]
CAPN1 (111522388): calpain-1 catalytic subunit [K01367; EC 3.4.22.52]
CAPN2 (111537094): calpain-2 catalytic subunit isoform X1 [K03853; EC 3.4.22.53]
111540056: LOW QUALITY PROTEIN: caspase-12-like [K04741; EC 3.4.22.-]
MARCHF6 (111546805): E3 ubiquitin-protein ligase MARCH6 isoform X1 [K10661; EC 2.3.2.27]
UBE2J1 (111538078): ubiquitin-conjugating enzyme E2 J1 isoform X1 [K10578; EC 2.3.2.23]
UBE2J2 (111526852): ubiquitin-conjugating enzyme E2 J2 isoform X1 [K04554; EC 2.3.2.23]
111527369: ubiquitin-conjugating enzyme E2 J2 [K04554; EC 2.3.2.23]
UBE2G1 (111521243): ubiquitin-conjugating enzyme E2 G1 [K10575; EC 2.3.2.23]
UBE2G2 (111526916): ubiquitin-conjugating enzyme E2 G2 isoform X1 [K04555; EC 2.3.2.23]
SYVN1 (111522389): E3 ubiquitin-protein ligase synoviolin isoform X1 [K10601; EC 2.3.2.27]
RNF185 (111521835): E3 ubiquitin-protein ligase RNF185 [K10666; EC 2.3.2.27]
RNF5 (111528963): E3 ubiquitin-protein ligase RNF5 [K10666; EC 2.3.2.27]
SELENOS (111527355): selenoprotein S [K14025]
SEL1L2 (111546432): protein sel-1 homolog 2 isoform X2 [K14026]
SEL1L (111538188): protein sel-1 homolog 1 [K14026]
HERPUD1 (111541276): homocysteine-responsive endoplasmic reticulum-resident ubiquitin-like domain member 1 protein isoform X1 [K14027]
AMFR (111541261): E3 ubiquitin-protein ligase AMFR isoform X1 [K10636; EC 2.3.2.36]
STUB1 (111524029): E3 ubiquitin-protein ligase CHIP isoform X1 [K09561; EC 2.3.2.27]
111528414: ubiquitin-conjugating enzyme E2 D2 isoform X1 [K06689; EC 2.3.2.23]
113219495: ubiquitin-conjugating enzyme E2 D2 isoform X1 [K06689; EC 2.3.2.23]
UBE2D4 (111552308): ubiquitin-conjugating enzyme E2 D4 isoform X1 [K06689; EC 2.3.2.23]
UBE2D1 (111521925): ubiquitin-conjugating enzyme E2 D1 [K06689; EC 2.3.2.23]
111545552: ubiquitin-conjugating enzyme E2 D3-like [K06689; EC 2.3.2.23]
UBE2D3 (111547975): ubiquitin-conjugating enzyme E2 D3 [K06689; EC 2.3.2.23]
PRKN (111550282): E3 ubiquitin-protein ligase parkin isoform X1 [K04556; EC 2.3.2.31]
111532697: E3 ubiquitin-protein ligase RBX1-like [K03868; EC 2.3.2.32]
RBX1 (111548968): E3 ubiquitin-protein ligase RBX1 [K03868; EC 2.3.2.32]
CUL1 (111551417): cullin-1 [K03347]
SKP1 (111529166): S-phase kinase-associated protein 1 [K03094]
FBXO2 (111526300): F-box only protein 2 [K10099]
FBXO6 (111526301): F-box only protein 6 [K10100]

[Compounds on the reference map, across all species]
Calcium cation; (Glc)3 (GlcNAc)2 (Man)9 (Asn)1; (Glc)1 (GlcNAc)2 (Man)9 (Asn)1; (GlcNAc)2 (Man)9 (Asn)1; (GlcNAc)2 (Man)5 (Asn)1; (GlcNAc)2 (Man)8 (Asn)1

[Related pathways]
N-Glycan biosynthesis; Proteasome; Protein export; Apoptosis; Type II diabetes mellitus; Alzheimer disease; Parkinson disease; Prion disease
